A KEGG organism pathway
Organism: Natronosalvus halobius (Prokaryotes > Archaea > Methanobacteriota > Natronosalvus)
Derived from the reference map by orthology, which does not show that the pathway is active here.

Reaction sequence 1
(1) Pyruvate + Thiamin diphosphate => 2-(alpha-Hydroxyethyl)thiamine diphosphate. Pyruvate + Thiamin diphosphate <=> 2-(alpha-Hydroxyethyl)thiamine diphosphate + CO2 (R00014, EC 1.2.4.1). Catalysed by pyruvate dehydrogenase E1 component subunit alpha: NGM15_02675, pdhA (NGM15_07070), pdhA (NGM15_08590), pdhA (NGM15_12895), NGM15_17105; pyruvate dehydrogenase E1 component subunit beta: NGM15_12900, NGM15_17100.
(2) 2-(alpha-Hydroxyethyl)thiamine diphosphate + Enzyme N6-(lipoyl)lysine <=> [Dihydrolipoyllysine-residue acetyltransferase] S-acetyldihydrolipoyllysine + Thiamin diphosphate (R03270, EC 1.2.4.1). Catalysed by pyruvate dehydrogenase E1 component subunit alpha: NGM15_02675, pdhA, NGM15_17105; pyruvate dehydrogenase E1 component subunit beta: NGM15_12900, NGM15_17100.
(3) [Dihydrolipoyllysine-residue acetyltransferase] S-acetyldihydrolipoyllysine <=> Acetyl-CoA + Enzyme N6-(dihydrolipoyl)lysine. Acetyl-CoA + Enzyme N6-(dihydrolipoyl)lysine <=> CoA + [Dihydrolipoyllysine-residue acetyltransferase] S-acetyldihydrolipoyllysine (R02569, EC 2.3.1.12). Catalysed by pyruvate dehydrogenase E2 component (dihydrolipoyllysine-residue acetyltransferase): NGM15_12905, NGM15_17120.
Alternative to steps 1-3: Pyruvate => Acetyl-CoA. Pyruvate + CoA + NAD+ <=> Acetyl-CoA + CO2 + NADH + H+ (R00209, EC 1.2.1.104). Catalysed by pyruvate dehydrogenase E1 component subunit alpha: NGM15_02675, pdhA, NGM15_17105; pyruvate dehydrogenase E1 component subunit beta: NGM15_12900, NGM15_17100; dihydrolipoyl dehydrogenase: lpdA (NGM15_12610), lpdA (NGM15_17115); pyruvate dehydrogenase E2 component (dihydrolipoyllysine-residue acetyltransferase): NGM15_12905, NGM15_17120. Alternatively: 2 Reduced ferredoxin + Acetyl-CoA + CO2 + 2 H+ <=> 2 Oxidized ferredoxin + Pyruvate + CoA (R01196, EC 1.2.7.1, 1.2.7.11). Catalysed by pyruvate ferredoxin oxidoreductase alpha subunit: NGM15_09495; pyruvate ferredoxin oxidoreductase beta subunit: NGM15_09490; 2-oxoglutarate/2-oxoacid ferredoxin oxidoreductase subunit alpha: NGM15_02940; 2-oxoglutarate/2-oxoacid ferredoxin oxidoreductase subunit beta: NGM15_02945.
(4) Enzyme N6-(dihydrolipoyl)lysine <=> Enzyme N6-(lipoyl)lysine. Enzyme N6-(dihydrolipoyl)lysine + NAD+ <=> Enzyme N6-(lipoyl)lysine + NADH + H+ (R07618, EC 1.8.1.4). Catalysed by dihydrolipoyl dehydrogenase: lpdA.

Reaction sequence 2
(1) Phosphoenolpyruvate + CO2 => Oxaloacetate. Orthophosphate + Oxaloacetate <=> H2O + Phosphoenolpyruvate + CO2 (R00345, EC 4.1.1.31). Catalysed by phosphoenolpyruvate carboxylase: ppc (NGM15_03235).
(2) Oxaloacetate <=> (S)-Malate. (S)-Malate + NAD+ <=> Oxaloacetate + NADH + H+ (R00342, EC 1.1.1.37). Catalysed by malate dehydrogenase: mdh (NGM15_14710).

Further reactions
(S)-Malate <=> Pyruvate + CO2. (S)-Malate + NADP+ <=> Pyruvate + CO2 + NADPH + H+ (R00216, EC 1.1.1.40). Catalysed by malate dehydrogenase (oxaloacetate-decarboxylating)(NADP+): NGM15_02360.
Pyruvate <=> Phosphoenolpyruvate. ATP + Pyruvate + H2O <=> AMP + Phosphoenolpyruvate + Orthophosphate (R00199, EC 2.7.9.2). Catalysed by pyruvate, water dikinase: ppsA (NGM15_02195).
Phosphoenolpyruvate => Pyruvate. ATP + Pyruvate <=> ADP + Phosphoenolpyruvate (R00200, EC 2.7.1.40). Catalysed by pyruvate kinase: pyk (NGM15_08675).
Acetyl phosphate => Acetate. Acetyl phosphate + H2O <=> Acetate + Orthophosphate (R00317, EC 3.6.1.7). Catalysed by acylphosphatase: NGM15_15880.
Acetate <=> Acetyl-CoA. ATP + Acetate + CoA <=> ADP + Acetyl-CoA + Orthophosphate (R00229, EC 6.2.1.13). Catalysed by acetate---CoA ligase (ADP-forming): NGM15_07830.
Acetate <=> Acetyl adenylate. ATP + Acetate <=> Diphosphate + Acetyl adenylate (R00316, EC 6.2.1.1). Catalysed by acetyl-CoA synthetase: acs (NGM15_03170), NGM15_05080, acs (NGM15_09330), acs (NGM15_09340).
Acetyl adenylate <=> Acetyl-CoA. Acetyl adenylate + CoA <=> AMP + Acetyl-CoA (R00236, EC 6.2.1.1). Catalysed by acetyl-CoA synthetase: acs, NGM15_05080.
Acetyl-CoA => Acetoacetyl-CoA. 2 Acetyl-CoA <=> CoA + Acetoacetyl-CoA (R00238, EC 2.3.1.9). Catalysed by acetyl-CoA C-acetyltransferase: NGM15_01190, NGM15_01200, NGM15_01675, NGM15_04295, NGM15_17055.
Acetate <=> Acetyl-CoA. Succinyl-CoA + Acetate <=> Acetyl-CoA + Succinate (R10343, EC 2.8.3.18). Catalysed by succinyl-CoA:acetate CoA-transferase: NGM15_18105.
Acetyl-CoA => Malonyl-CoA. ATP + Acetyl-CoA + HCO3- <=> ADP + Orthophosphate + Malonyl-CoA (R00742, EC 6.4.1.2). Catalysed by acetyl-CoA/propionyl-CoA/long-chain acyl-CoA carboxylase, biotin carboxylase, biotin carboxyl carrier protein: NGM15_05520.
Acetyl-CoA => alpha-Isopropylmalate. alpha-Isopropylmalate + CoA <=> Acetyl-CoA + 3-Methyl-2-oxobutanoic acid + H2O (R01213, EC 2.3.3.13). Catalysed by 2-isopropylmalate synthase: NGM15_00055.
Oxaloacetate <=> Phosphoenolpyruvate. ATP + Oxaloacetate <=> ADP + Phosphoenolpyruvate + CO2 (R00341, EC 4.1.1.49). Catalysed by phosphoenolpyruvate carboxykinase (ATP): NGM15_03140.
Phosphoenolpyruvate => Pyruvate. Nucleoside triphosphate + Pyruvate <=> NDP + Phosphoenolpyruvate (R02320, EC 2.7.1.40). Catalysed by pyruvate kinase: pyk.
(S)-Malate <=> Fumarate. (S)-Malate <=> Fumarate + H2O (R01082, EC 4.2.1.2). Catalysed by fumarate hydratase, class II: NGM15_06300.
Acetaldehyde <=> Acetate. Acetaldehyde + NAD+ + H2O <=> Acetate + NADH + H+ (R00710, EC 1.2.1.3). Catalysed by aldehyde dehydrogenase (NAD+): NGM15_04825, NGM15_08515.
(R)-S-Lactoylglutathione <=> Methylglyoxal. (R)-S-Lactoylglutathione <=> Glutathione + Methylglyoxal (R02530, EC 4.4.1.5). Catalysed by lactoylglutathione lyase: NGM15_16460.

The pathway described above: Pyruvate metabolism - Natronosalvus halobius
KEGG pathway halv00620
Class: Metabolism > Carbohydrate metabolism

Modules complete in this genome
CAM (Crassulacean acid metabolism), dark (M00168)
Pyruvate oxidation, pyruvate => acetyl-CoA (M00307)
